Organism: Rodentibacter trehalosifermentans. Proteins placed by automatic annotation (unreviewed entries).

Member: N-acetylglucosamine kinase (EC 2.7.1.59). Genes: nagK (BKK52_08585, A0A1V3IYU7)
  N-acetyl-D-glucosamine + ATP = N-acetyl-D-glucosamine 6-phosphate + ADP + H(+) [RHEA:17417]
Member: anhydro-N-acetylmuramic acid kinase (EC 2.7.1.170). Genes: anmK (BKK52_01945, A0A1V3J563)
  1,6-anhydro-N-acetyl-beta-muramate + ATP + H2O = N-acetyl-D-muramate 6-phosphate + ADP + H(+) [RHEA:24952]
Member: N-acetylmuramic acid 6-phosphate etherase (EC 4.2.1.126). Genes: murQ (BKK52_01940, A0A1V3J4T2)
  N-acetyl-D-muramate 6-phosphate + H2O = N-acetyl-D-glucosamine 6-phosphate + (R)-lactate [RHEA:26410]
Member: UDP-N-acetylmuramate L-alanyl-gamma-D-glutamyl-meso-2,6-diaminoheptanedioate ligase (EC 6.3.2.45). Genes: mpl (BKK52_06505, A0A1V3J0K2)
  UDP-N-acetyl-alpha-D-muramate + L-alanyl-gamma-D-glutamyl-meso-2,6-diaminopimelate + ATP = UDP-N-acetyl-alpha-D-muramoyl-L-alanyl-gamma-D-glutamyl-meso-2,6-diaminopimelate + ADP + phosphate + H(+) [RHEA:29563]
Other members. Genes: nagZ (BKK52_05600, A0A1V3J142)

Pathway: peptidoglycan recycling (cell wall biogenesis) in Rodentibacter trehalosifermentans.
